Organism: Mus musculus (translated from human by orthology)

Regulation collected from pathway and interaction resources:
1. Signalling regulators without a cited paper, each activates [this gene product]: Tnfsf11 [KEGG]
2. Ctcf (Transcriptional repressor CTCF) regulates transcription of [this gene product] [HOCOMOCO, JASPAR, PAZAR, DoRothEA confidence C; PMID 21795385]
3. Smarca4 (SWI/SNF-related matrix-associated actin-dependent regulator of chromatin subfamily A member 4) regulates transcription of [this gene product] [PAZAR; PMID 19505939]

Target: Tas1r1
Identifier: Q3U5H1